One subsystem of AGORA2 Lactobacillus paracasei subsp paracasei Lpp46, a genome-scale metabolic model of Lactobacillus paracasei subsp paracasei Lpp46, version 2.01: 5 reactions and 4 genes.
Reactions are grouped by the subsystem they have in other AGORA2 strains.

1. GD1b synthase
   CMP-N-acetyl-beta-neuraminate(2-) + ganglioside GM1 <=> CMP + GD1b + H+  (cytoplasm)
   Genes: LPP46_RS07270

2. GD2 synthase
   N-Acetyl-D-galactosaminyl-1,4-beta-N-acetylneuraminyl-2,3-alpha-D- galactosyl-1,4-beta-D-glucosylceramide + CMP-N-acetyl-beta-neuraminate(2-) <=> CMP + GD2 + H+  (cytoplasm)
   Genes: LPP46_RS07270

3. GQ1 synthase
   CMP-N-acetyl-beta-neuraminate(2-) + GT1a <=> CMP + GQ1 + H+  (cytoplasm)
   Genes: LPP46_RS07270

4. GT1b synthase
   CMP-N-acetyl-beta-neuraminate(2-) + N-acetylneuraminosyl-D-galactosyl-N-acetyl-D-galactosaminyl-(N-acetylneuraminosyl)-D-galactosyl-D-glucosylceramide dianion <=> CMP + GT1b + H+  (cytoplasm)
   Genes: LPP46_RS07270

5. Sialidase, Cytosol (Neu2)
   GT1b + H2O => N-acetylneuraminate + GD1b  (cytoplasm)
   Genes: LPP46_RS11445 or LPP46_RS09705 or LPP46_RS09030

Genes: LPP46_RS07270, LPP46_RS11445, LPP46_RS09705, LPP46_RS09030

Subsystem: O-glycan degradation